A KEGG organism pathway
Organism: Microbulbifer thermotolerans (Prokaryotes > Bacteria > other Gammaproteobacteria > Microbulbifer)
The steps and any description are KEGG's general ones. This genome's genes are matched to them by orthology.

[Interactions and regulation (reference wiring, genes placed by orthology)]
- Orthophosphate is linked to the complex of A3224_16010 [pstB]/A3224_15315 [pstB] + A3224_16015 [pstA]/A3224_15320 [pstA] + A3224_16020 [pstC]/A3224_15325 [pstC] + A3224_04730 [pstS] group (A3224_04730 [pstS], A3224_16025 [pstS], A3224_15330 [pstS], A3224_12845 [pstS]) (relation type not given).
- Lipopolysaccharide is linked to the complex of A3224_08790 [wzt] + A3224_08795 [wzm] (relation type not given).
- Sodium cation is linked to the complex of A3224_02320 [natA] + A3224_02325 [natB] (relation type not given).
- Fe3+ is linked to the complex of A3224_10830 [afuC] + A3224_10835 [afuB] + A3224_10840 [afuA] (relation type not given).
- Molybdate is linked to the complex of A3224_08255 [modC] + A3224_08260 [modB] + A3224_08265 [modA] (relation type not given).
- Lipoprotein is linked to the complex of A3224_08535 [lolD] + A3224_08530 [lolC_E_F]/A3224_08540 [lolC_E_F] (relation type not given).
- Lipopolysaccharide is linked to the complex of A3224_05025 [lptB] + A3224_11195 [lptG] + A3224_11200 [lptF] (relation type not given).
- Heme is linked to the complex of A3224_09475 [ccmA] + A3224_09470 [ccmB] + A3224_09465 [ccmC] (relation type not given).
- Phospholipid is linked to A3224_05050 [mlaC] (relation type not given).
- Zinc cation is linked to the complex of znuC + A3224_00275 [znuB] + A3224_00285 [znuA] (relation type not given).

[Genes]
- A3224_08265: molybdate ABC transporter substrate-binding protein [K02020]
- A3224_08260: molybdenum ABC transporter permease subunit [K02018]
- A3224_08255: molybdenum ABC transporter ATP-binding protein [K02017; EC 7.3.2.5]
- A3224_10840: iron ABC transporter substrate-binding protein [K02012]
- A3224_10835: iron ABC transporter permease [K02011]
- A3224_10830: ABC transporter ATP-binding protein [K02010; EC 7.2.2.7]
- A3224_05050: toluene tolerance protein [K07323]
- A3224_04730: hypothetical protein [K02040]
- A3224_16025: phosphate ABC transporter substrate-binding protein [K02040]
- A3224_15330: ABC transporter substrate-binding protein [K02040]
- A3224_12845: phosphate ABC transporter substrate-binding protein PstS [K02040]
- A3224_16020: phosphate ABC transporter permease [K02037]
- A3224_15325: phosphate ABC transporter permease subunit PstC [K02037]
- A3224_16015: phosphate ABC transporter permease [K02038]
- A3224_15320: phosphate ABC transporter, permease protein PstA [K02038]
- A3224_16010: phosphate ABC transporter ATP-binding protein [K02036; EC 7.3.2.1]
- A3224_15315: phosphate ABC transporter ATP-binding protein [K02036; EC 7.3.2.1]
- A3224_00285: high-affinity zinc uptake system protein ZnuA [K09815]
- A3224_00275: hypothetical protein [K09816]
- znuC (A3224_00280): Mn2+/Zn2+ABC transporter ATP-binding protein [K09817; EC 7.2.2.20]
- A3224_08795: hypothetical protein [K09690]
- A3224_08790: ABC transporter [K09691; EC 7.5.2.14]
- A3224_02325: transporter [K09696]
- A3224_02320: ABC transporter [K09697; EC 7.2.2.4]
- A3224_08530: lipoprotein-releasing protein LolC [K09808]
- A3224_08540: cell division protein FtsX [K09808]
- A3224_08535: lipoprotein ABC transporter ATP-binding protein [K09810; EC 7.6.2.-]
- A3224_09460: heme exporter protein CcmD [K02196]
- A3224_09465: heme ABC transporter permease [K02195]
- A3224_09470: heme exporter protein CcmB [K02194]
- A3224_09475: heme ABC exporter ATP-binding protein CcmA [K02193; EC 7.6.2.5]
- A3224_11200: LPS export ABC transporter permease LptF [K07091]
- A3224_11195: LPS export ABC transporter permease LptG [K11720]
- A3224_05025: ABC transporter ATP-binding protein [K06861; EC 7.5.2.5]
- A3224_15775: cell division protein FtsX [K09811]
- A3224_15780: cell division ATP-binding protein FtsE [K09812]
- A3224_08470: lipid ABC transporter permease/ATP-binding protein [K11085; EC 7.5.2.6]
- A3224_10465: ATP-binding protein [K12541]

The pathway described above: ABC transporters - Microbulbifer thermotolerans
KEGG pathway mthd02010
Class: Environmental Information Processing > Membrane transport
